Lysine biosynthesis in Salegentibacter mishustinae F1

Genome GCF_020310005.1 (Bacteroidota); 10 of 12 orthologous groups present.

- MetL1, Aspartate kinase (COG0527; EC 2.7.2.4): LDL76_RS04150 (WP_225573405.1, 416 aa), LDL76_RS13945 (WP_225572192.1, 445 aa), LDL76_RS15900 (WP_225572519.1, 815 aa)
  L-aspartate + ATP = 4-phospho-L-aspartate + ADP
- Asd, Aspartate-semialdehyde dehydrogenase (COG0136; EC 1.2.1.11): LDL76_RS04965 (WP_075325338.1, 329 aa)
  L-aspartate 4-semialdehyde + phosphate + NADP(+) = 4-phospho-L-aspartate + NADPH + H(+)
- DapA, 4-hydroxy-tetrahydrodipicolinate synthase (COG0329; EC 4.3.3.7): LDL76_RS17310 (WP_225572777.1, 292 aa)
  L-aspartate 4-semialdehyde + pyruvate = (2S,4S)-4-hydroxy-2,3,4,5-tetrahydrodipicolinate + H2O + H(+)
- DapB, 4-hydroxy-tetrahydrodipicolinate reductase (COG0289; EC 1.17.1.8): LDL76_RS15670 (WP_225574174.1, 246 aa)
  (1) (S)-2,3,4,5-tetrahydrodipicolinate + NAD(+) + H2O = (2S,4S)-4-hydroxy-2,3,4,5-tetrahydrodipicolinate + NADH + H(+). (2) (S)-2,3,4,5-tetrahydrodipicolinate + NADP(+) + H2O = (2S,4S)-4-hydroxy-2,3,4,5-tetrahydrodipicolinate + NADPH + H(+)
- DapD, Tetrahydrodipicolinate N-succinyltransferase (COG2171; EC 2.3.1.117): LDL76_RS10805 (WP_225571755.1, 271 aa)
  (S)-2,3,4,5-tetrahydrodipicolinate + succinyl-CoA + H2O = (S)-2-succinylamino-6-oxoheptanedioate + CoA
- AbgB, N-acetyldiaminopimelate deacetylase (COG1473; EC 3.5.1.47): LDL76_RS01290 (WP_225572997.1, 426 aa), LDL76_RS04315 (WP_225573434.1, 432 aa)
  N-acetyl-(2S,6S)-2,6-diaminopimelate + H2O = (2S,6S)-2,6-diaminopimelate + acetate
- DapF, Diaminopimelate epimerase (COG0253; EC 5.1.1.7): LDL76_RS00035 (WP_225572794.1, 262 aa)
  (2S,6S)-2,6-diaminopimelate = meso-2,6-diaminopimelate
- LysA, Diaminopimelate decarboxylase (COG0019; EC 4.1.1.20): LDL76_RS00580 (WP_225572871.1, 486 aa), LDL76_RS17205 (WP_225572759.1, 410 aa)
  meso-2,6-diaminopimelate + H(+) = L-lysine + CO2
- LysX, LysW-2-aminoadipate ligase (COG0189; EC 6.3.2.43): LDL76_RS06160 (WP_225573738.1, 290 aa), LDL76_RS13890 (WP_225572182.1, 483 aa), LDL76_RS14805 (WP_057483232.1, 349 aa)
  [amino-group carrier protein]-C-terminal-L-glutamate + L-2-aminoadipate + ATP = [amino-group carrier protein]-C-terminal-N-(1,4-dicarboxybutan-1-yl)-L-glutamine + ADP + phosphate + H(+)
- Saccharopine reductase, EC 1.5.1.10 (COG1748): LDL76_RS06695 (WP_225573819.1, 457 aa)
Not found in this genome: ARO8 (COG1167), Lys2b (COG3320)
